Lipid A biosynthesis in Neptuniibacter halophilus LMG 25378

Genome GCF_030295765.1 (Gammaproteobacteria); 9 of 9 orthologous groups present.

- LpxA, Acyl-[acyl carrier protein]--UDP-N-acetylglucosamine O-acyltransferase (COG1043; EC 2.3.1.129): QUD59_RS10095 (WP_286236827.1, 256 aa)
  a (3R)-hydroxyacyl-[ACP] + UDP-N-acetyl-alpha-D-glucosamine = a UDP-3-O-[(3R)-3-hydroxyacyl]-N-acetyl-alpha-D-glucosamine + holo-[ACP]
- LpxC, UDP-3-O-acyl-N-acetylglucosamine deacetylase (COG0774; EC 3.5.1.108): QUD59_RS03770 (WP_286239691.1, 304 aa)
  a UDP-3-O-[(3R)-3-hydroxyacyl]-N-acetyl-alpha-D-glucosamine + H2O = a UDP-3-O-[(3R)-3-hydroxyacyl]-alpha-D-glucosamine + acetate
- LpxD, UDP-3-O-[3-hydroxymyristoyl] glucosamine N-acyltransferase (COG1044; EC 2.3.1.191): QUD59_RS10085 (WP_286236825.1, 342 aa)
  a UDP-3-O-[(3R)-3-hydroxyacyl]-alpha-D-glucosamine + a (3R)-hydroxyacyl-[ACP] = a UDP-2-N,3-O-bis[(3R)-3-hydroxyacyl]-alpha-D-glucosamine + holo-[ACP] + H(+)
- LpxB, Lipid A disaccharide synthetase (COG0763; EC 2.4.1.182): QUD59_RS10100 (WP_286236828.1, 386 aa)
  a lipid X + a UDP-2-N,3-O-bis[(3R)-3-hydroxyacyl]-alpha-D-glucosamine = a lipid A disaccharide + UDP + H(+)
- LpxK, Tetraacyldisaccharide-1-P 4'-kinase (Lipid A 4'-kinase) (COG1663; EC 2.7.1.130): QUD59_RS16915 (WP_286238420.1, 337 aa)
  a lipid A disaccharide + ATP = a lipid IVA + ADP + H(+)
- KdsA, 3-deoxy-D-manno-octulosonic acid (KDO) 8-phosphate synthase (COG2877; EC 2.5.1.55): QUD59_RS03540 (WP_286239639.1, 282 aa)
  D-arabinose 5-phosphate + phosphoenolpyruvate + H2O = 3-deoxy-alpha-D-manno-2-octulosonate-8-phosphate + phosphate
- KdsB, CMP-2-keto-3-deoxyoctulosonic acid synthetase (COG1212; EC 2.7.7.38): QUD59_RS16925 (WP_286238422.1, 255 aa)
  3-deoxy-alpha-D-manno-oct-2-ulosonate + CTP = CMP-3-deoxy-beta-D-manno-octulosonate + diphosphate
- KdtA, 3-deoxy-D-manno-octulosonic-acid transferase (COG1519; EC 2.4.99.12;EC 2.4.99.13): QUD59_RS09325 (WP_286236641.1, 425 aa)
  a lipid IVA + CMP-3-deoxy-beta-D-manno-octulosonate = an alpha-Kdo-(2->6)-lipid IVA + CMP + H(+); an alpha-Kdo-(2->6)-lipid IVA + CMP-3-deoxy-beta-D-manno-octulosonate = an alpha-Kdo-(2->4)-alpha-Kdo-(2->6)-lipid IVA + CMP + H(+)
- LpxP, Palmitoleoyl-ACP: Kdo2-lipid-IV acyltransferase (COG1560; EC 2.3.1.242): QUD59_RS09280 (WP_286236629.1, 305 aa)
  (9Z)-hexadecenoyl-[ACP] + alpha-Kdo-(2->4)-alpha-Kdo-(2->6)-lipid IVA (E. coli) = (9Z)-hexadecenoyl-(Kdo)2-lipid IVA (E. coli) + holo-[ACP]
